MapMan bin: Solute transport > carrier-mediated transport > CPA superfamily > CPA-1 family
Species: Quercus lobata
Database: MapMan bin assignment (PLAZA 5.0)
Identifier: 24.2.8.1
Parent bin: Solute transport > carrier-mediated transport > CPA superfamily
Child terms with annotated genes: Solute transport > carrier-mediated transport > CPA superfamily > CPA-1 family > proton:cation antiporter (NHX) (8); Solute transport > carrier-mediated transport > CPA superfamily > CPA-1 family > proton:lithium/sodium cation antiporter (SOS1) (1)

Solute transport > carrier-mediated transport > CPA superfamily > CPA-1 family > proton:cation antiporter (NHX) (8):
- LOC115981812 (sodium/hydrogen exchanger 2-like)
- LOC115979998 (sodium/hydrogen exchanger 1-like)
- QL05p065759
- LOC115971396 (sodium/hydrogen exchanger 2-like)
- NHX3 (Na+/H+ (sodium hydrogen) exchanger 3)
- QL03p004379
- LOC115994942 (sodium/hydrogen exchanger 2-like)
- LOC115979807 (sodium/hydrogen exchanger 2-like)

Solute transport > carrier-mediated transport > CPA superfamily > CPA-1 family > proton:lithium/sodium cation antiporter (SOS1) (1):
QL03p039662
